5-phospho-alpha-D-ribose 1-diphosphate biosynthesis in Methyloceanibacter superfactus

Class: Metabolic intermediate biosynthesis. Proteins placed by automatic annotation (unreviewed entries).

Sub-pathway: 5-phospho-alpha-D-ribose 1-diphosphate from D-ribose 5-phosphate (route I)
Step 1 of 1: ribose-phosphate diphosphokinase (EC 2.7.6.1). Genes: prs (AUC69_06930, A0A1E3W6S5)
  D-ribose 5-phosphate + ATP = 5-phospho-alpha-D-ribose 1-diphosphate + AMP + H(+) [RHEA:15609]
